Organism: Humisphaera borealis M1803, genome GCF_015169395.1 (Planctomycetota); 11 of 12 orthologous groups of one pathway present.

- ArgA, N-acetylglutamate synthase (COG1246; EC 2.3.1.1): IPV69_RS09470 (WP_206294861.1, 180 aa), IPV69_RS15945 (WP_206290680.1, 146 aa)
- ArgJ, Glutamate N-acetyltransferase (ornithine transacetylase) (COG1364; EC 2.3.1.1;EC 2.3.1.35): IPV69_RS14315 (WP_206290365.1, 421 aa)
- ArgB, N-acetylglutamate kinase (COG0548; EC 2.7.2.8): IPV69_RS16365 (WP_206290762.1, 311 aa)
- ArgC, N-acetyl-gamma-glutamylphosphate reductase (COG0002; EC 1.2.1.38): IPV69_RS19315 (WP_206291358.1, 328 aa)
- ArgD, Acetylornithine aminotransferase (COG4992; EC 2.6.1.11;EC 2.6.1.17): IPV69_RS07135 (WP_206294256.1, 402 aa), IPV69_RS24975 (WP_206292449.1, 461 aa)
- ArgE, Acetylornithine deacetylase (COG0624; EC 3.5.1.16): IPV69_RS18500 (WP_206291201.1, 457 aa)
- CarA, Carbamoylphosphate synthase small subunit (COG0505; EC 6.3.5.5): IPV69_RS00825 (WP_206293011.1, 396 aa)
- CarB, Carbamoylphosphate synthase large subunit (COG0458; EC 6.3.5.5): IPV69_RS11765 (WP_206295304.1, 1241 aa)
- ArgF, Ornithine carbamoyltransferase (COG0078; EC 2.1.3.3): IPV69_RS16370 (WP_206290763.1, 307 aa)
- ArgG, Argininosuccinate synthase (COG0137; EC 6.3.4.5): IPV69_RS20845 (WP_206291654.1, 406 aa)
- ArgH, Argininosuccinate lyase (COG0165; EC 4.3.2.1): IPV69_RS14015 (WP_206290306.1, 482 aa)
Not found in this genome: ArgD (COG0160)

Pathway or system: Arginine biosynthesis.
